DUMP biosynthesis in Sinorhizobium fredii NGR234

Class: Pyrimidine metabolism. Proteins placed by automatic annotation (unreviewed entries).

Sub-pathway: dUMP from dCTP (dUTP route)
Step 2 of 2: dUTP diphosphatase (EC 3.6.1.23). Genes: dut (NGR_c36910, C3MCW4)
  dUTP + H2O = dUMP + diphosphate + H(+) [RHEA:10248]
